# Photosynthesis > photophosphorylation > ATP synthase complex > assembly > assembly factor (CGL160)

Organism: Schrenkiella parvula
Source: MapMan bin assignment (PLAZA 5.0)

Genes assigned to this bin (1):
- Sp4g13510

Identifier: 1.1.9.3.1
Parent bin: Photosynthesis > photophosphorylation > ATP synthase complex > assembly
